Organism: Gorilla gorilla gorilla. Proteins placed by automatic annotation (unreviewed entries).

Sub-pathway: AMP from IMP
Step 1 of 2: adenylosuccinate synthase (EC 6.3.4.4). Genes: ADSS2 (G3R688), ADSS1 (G3RB18), ADSSL1 (G3SA31)
  IMP + L-aspartate + GTP = N(6)-(1,2-dicarboxyethyl)-AMP + GDP + phosphate + 2 H(+) [RHEA:15753]

Pathway: AMP biosynthesis via de novo pathway (purine metabolism) in Gorilla gorilla gorilla.
